A KEGG organism pathway
Organism: Vibrio antiquarius (Prokaryotes > Bacteria > other Gammaproteobacteria > Vibrio)
Derived from the reference map by orthology, which does not show that the pathway is active here.

Reactions
  1-Hydroxymethylnaphthalene => 1-Naphthaldehyde. 1-Hydroxymethylnaphthalene + NAD+ <=> 1-Naphthaldehyde + NADH + H+ (R06917, EC 1.1.1.1). Catalysed by S-(hydroxymethyl)glutathione dehydrogenase / alcohol dehydrogenase: VEA_000929; acetaldehyde dehydrogenase / alcohol dehydrogenase: VEA_002931; alcohol dehydrogenase: VEA_001472.
  (2-Naphthyl)methanol => 2-Naphthaldehyde. (2-Naphthyl)methanol + NAD+ <=> 2-Naphthaldehyde + NADH + H+ (R06927, EC 1.1.1.1). Catalysed by S-(hydroxymethyl)glutathione dehydrogenase / alcohol dehydrogenase: VEA_000929; acetaldehyde dehydrogenase / alcohol dehydrogenase: VEA_002931; alcohol dehydrogenase: VEA_001472.

Compounds on the reference map, across all species
Catechol; Succinyl-CoA; 2,5-Dihydroxybenzoate; Salicylate; Naphthalene; (2-Naphthyl)methanol; 2,3-Dihydroxytoluene; Naphthalene-1,2-diol; 1-Hydroxy-2-naphthoate; cis-1,2-Dihydronaphthalene-1,2-diol; Salicylaldehyde; trans-o-Hydroxybenzylidenepyruvate; 2-Hydroxychromene-2-carboxylate; 4-Methylcatechol; 1-Methylnaphthalene; cis-1,2-Dihydroxy-1,2-dihydro-8-methylnaphthalene; 1,2-Dihydroxy-8-methylnaphthalene; 2-Hydroxy-8-methylchromene-2-carboxylate; 2-Hydroxy-3-methylbenzalpyruvate; 3-Methylsalicylaldehyde; 3-Methylsalicylate; 1-Hydroxymethylnaphthalene; 1-Naphthaldehyde; 1-Naphthoic acid; cis-1,2-Dihydroxy-1,2-dihydro-8-carboxynaphthalene; 1,2-Dihydroxy-8-carboxynaphthalene; 2-Carboxy-2-hydroxy-8-carboxychromene; 2-Hydroxy-3-carboxybenzalpyruvate; 3-Formylsalicylic acid; 2-Hydroxyisophthalic acid; 2-Methylnaphthalene; 2-Naphthaldehyde; 4-Formylsalicylic acid; 2-Naphthoic acid; cis-1,2-Dihydroxy-1,2-dihydro-7-methylnaphthalene; 4-Methylsalicylate; cis-1,2-Dihydroxy-1,2-dihydro-7-hydroxymethylnaphthalene; 1,2-Dihydroxy-7-hydroxymethylnaphthalene; 2-Hydroxy-7-hydroxymethylchromene-2-carboxylate; 2-Hydroxy-4-hydroxymethylbenzalpyruvate; 4-Hydroxymethylsalicylaldehyde; 4-Hydroxymethylsalicylate; 4-Hydroxymethylcatechol; 5,6,7,8-Tetrahydro-2-naphthoic acid; cis-2-Carboxycyclohexyl-acetic acid; Decahydro-2-naphthoic acid; Tetralin; 2-Naphtylmethylsuccinic acid; Naphthyl-2-methyl-succinyl-CoA; Naphthyl-2-methylene-succinyl-CoA; Naphthyl-2-hydroxymethyl-succinyl CoA; Naphthyl-2-oxomethyl-succinyl-CoA; 2-Naphthoyl-CoA; 1,6-Naphthalenedisulfonic acid; 2,6-Naphthalenedisulfonic acid; 1,2-Dihydroxynaphthalene-6-sulfonate; (Z)-4-(2-Hydroxy-5-sulfonatophenyl)-2-oxo-3-butenoate; 5-Sulfosalicylate; 1-Naphthalenesulfonic acid; 2-Naphthalenesulfonic acid

This pathway is Naphthalene degradation - Vibrio antiquarius.
KEGG pathway vex00626
Class: Metabolism > Xenobiotics biodegradation and metabolism

Related pathways
  Tyrosine metabolism; Benzoate degradation
